Organism: Spirodela polyrhiza
Source: MapMan bin assignment (PLAZA 5.0)

Component Tom5 (1):
Spipo24G0011000

Component Tom6 (1):
Spipo3G0112800

Component Tom7 (1):
Spipo12G0062700

Component Tom22 (2):
Spipo11G0061600, Spipo1G0010000

Component Tom20 (2):
Spipo4G0053300, Spipo13G0026300

Component Tom40 (1):
Spipo1G0017500

Component OM64 (1):
Spipo2G0043100

MapMan bin: Protein translocation > mitochondrion > outer mitochondrion membrane TOM translocation system
Identifier: 23.2.1
Parent bin: Protein translocation > mitochondrion
Child terms with annotated genes: Protein translocation > mitochondrion > outer mitochondrion membrane TOM translocation system > component Tom5 (1); Protein translocation > mitochondrion > outer mitochondrion membrane TOM translocation system > component Tom6 (1); Protein translocation > mitochondrion > outer mitochondrion membrane TOM translocation system > component Tom7 (1); Protein translocation > mitochondrion > outer mitochondrion membrane TOM translocation system > component Tom22 (2); Protein translocation > mitochondrion > outer mitochondrion membrane TOM translocation system > component Tom20 (2); Protein translocation > mitochondrion > outer mitochondrion membrane TOM translocation system > component Tom40 (1); Protein translocation > mitochondrion > outer mitochondrion membrane TOM translocation system > component OM64 (1)
